AGORA2 Selenomonas sputigena ATCC 35185, a genome-scale metabolic model of Selenomonas sputigena ATCC 35185: subsystems with one or two reactions

Pentose and glucuronate interconversions
- D-ribulose 5-phosphate(2-) <-> D-Arabinose 5-phosphate in the cytosol. arabinose-5-phosphate isomerase (EC 5.3.1.13), encoded by SELSPUOL_RS02855.

Phosphonate and phosphinate metabolism
- (2-Aminoethyl)phosphonate + Pyruvate -> L-alanine + Phosphonoacetaldehyde in the cytosol. 2 aminoethylphosphonate pyruvate transaminase (EC 2.6.1.37), encoded by SELSPUOL_RS09205.

Glutathione metabolism
- L-cysteinylglycine + H2O -> L-cysteine + Glycine in the cytosol. Alanyl Aminopeptidase (Cys-Gly) (EC 3.4.11.1, 3.4.11.2, 3.4.11.23, 3.4.13.-, 3.4.13.18), encoded by SELSPUOL_RS06670 or SELSPUOL_RS05250 or SELSPUOL_RS07595.
- L-cysteinylglycine + L-glutamate -> Reduced glutathione + H2O in the cytosol. Gamma-glutamyltransferase (EC 2.3.2.2), no gene assigned.

Beta-alanine metabolism
- L-aspartate + H+ -> beta-alanine + CO2 in the cytosol. Aspartate 1-Decarboxylase (EC 4.1.1.11, 4.1.1.15), encoded by SELSPUOL_RS10055.

Nucleotide sugar metabolism
- dTTP + D-Glucose 1-phosphate + H+ -> dTDP-glucose(2-) + Diphosphate in the cytosol. Glucose-1-Phosphate Thymidylyltransferase (EC 2.7.7.24), encoded by SELSPUOL_RS05310.
- dTDP-glucose(2-) -> dTDP-4-dehydro-6-deoxy-alpha-D-glucose(2-) + H2O in the cytosol. DTDPglucose 4, 6-Dehydratase (EC 4.2.1.46), encoded by SELSPUOL_RS09270 or SELSPUOL_RS05300.

Heparan sulfate degradation
- H2O + Lactulose -> D-Fructose + D-Galactose in the cytosol. B-galactosidase (Lactulose), encoded by 546271.5.1922_12.peg.

tRNA Charging
- L-Glutamyl-tRNA(Glu) + H+ + NADPH -> L-Glutamate 1-semialdehyde + NADP+ + tRNA (Glu) in the cytosol. glutamyl-tRNA reductase (EC 1.2.1.70), encoded by SELSPUOL_RS10150.
- ATP + L-glutamate + tRNA (Glu) -> AMP + L-Glutamyl-tRNA(Glu) + Diphosphate in the cytosol. Glutamyl-tRNA synthetase (EC 6.1.1.17), encoded by SELSPUOL_RS06900.

Tetrahydrobiopterin metabolism
- GTP + H2O -> 7,8-dihydroneopterin 3-triphosphate(4-) + Formate + H+ in the cytosol. GTP Cyclohydrolase I (EC 3.5.4.16), encoded by SELSPUOL_RS10830 or SELSPUOL_RS04970.

Miscellaneous
- CO2 + H2O <-> H+ + Bicarbonate in the cytosol. Carboxylic Acid Dissociation (EC 4.2.1.1), encoded by SELSPUOL_RS10420.

Nitrogen metabolism
- 16 ATP + 8 Reduced ferredoxin + 16 H2O + 2 Nitrogen -> 16 ADP + 8 Oxidized ferredoxin + 2 Hydrogen + 12 H+ + 4 Ammonium + 16 phosphate in the cytosol. Nitrogenase (EC 1.19.6.1), encoded by SELSPUOL_RS04540.

Unassigned
- H+ + Oxaloacetate -> CO2 + Pyruvate in the cytosol. Oxaloacetate Decarboxylase (EC 1.1.1.38, 1.1.1.40, 4.1.1.-, 4.1.1.3), encoded by SELSPUOL_RS09435 or SELSPUOL_RS02510.
- ATP + D-glycerate -> 3-Phospho-D-glycerate + ADP + H+ in the cytosol. ATP:(R)-Glycerate 3-Phosphotransferase Ec:2.7.1.31, encoded by SELSPUOL_RS08920.

Oxidative phosphorylation
- H2O + Diphosphate -> H+ + 2 phosphate in the cytosol. Inorganic Diphosphatase (EC 3.6.1.1), encoded by SELSPUOL_RS04870.

ROS detoxification
- Hydrogen peroxide + Reduced thioredoxin -> 2 H2O + Oxidized thioredoxin in the cytosol. hydrogen peroxide reductase (thioredoxin) (EC 1.11.1.7), encoded by SELSPUOL_RS10425.

Others
- H2O + Peptide-L-methionine + Oxidized thioredoxin <-> Peptide-L-methionine (R)-S-oxide + Reduced thioredoxin in the cytosol. Peptide-methionine thioredoxin-disulfide S-oxidoreductase, encoded by SELSPUOL_RS00230.

Sulfur metabolism
- H+ + NADPH + Oxidized thioredoxin <-> NADP+ + Reduced thioredoxin in the cytosol. Thioredoxin reductase (EC 1.8.1.9), encoded by SELSPUOL_RS10850 or SELSPUOL_RS10445.